Pyrimidine metabolism in Yersinia intermedia
Subsystem of 631.40 (emmamglass/ProbioticsAndWomensHealth), a genome-scale metabolic model of Yersinia intermedia. It holds 77 reactions and 66 genes.
The model file names no subsystems; reactions are grouped by the subsystem or pathway that their identifiers have in BiGG, VMH, KEGG or MetaCyc, so a group may be only a fragment of its pathway.
The model names genes by KEGG entries, such as yin:CH53_1532. These are probably homologs, not this organism's own genes.

- 5-Methylcytosine + H2O + H+ <=> Thymine + NH3 in the cytosol. 5-Methylcytosine aminohydrolase (EC 3.5.4.1), encoded by yin:CH53_1532.
- Phosphate + Thymidine <=> deoxyribose-1-phosphate + Thymine in the cytosol. Thymidine:Phosphate Deoxy-Alpha-D-Ribosyltransferase (EC 2.4.2.2, 2.4.2.4), encoded by yin:CH53_1117 or yin:CH53_2816.
- Phosphate + Deoxyuridine <=> Uracil + deoxyribose-1-phosphate in the cytosol. deoxyuridine:orthophosphate 2-deoxy-D-ribosyltransferase (EC 2.4.2.1, 2.4.2.23, 2.4.2.3), encoded by apv:Apar_0977 or yin:CH53_2054 or yin:CH53_1117 or yin:CH53_1115.
- Phosphate + Uridine <=> Uracil + Ribose 1-phosphate in the cytosol. Uridine:Phosphate Alpha-D-Ribosyltransferase (EC 2.4.2.2, 2.4.2.3), encoded by yin:CH53_2054 or yin:CH53_2816.
- Uracil + ribose-5-phosphate <=> Pseudouridine 5'-phosphate + H2O in the cytosol. 5-ribosyluracil 5-phosphate synthetase (EC 3.2.-.-, 4.2.1.70), encoded by yin:CH53_2806.
- Pseudouridine + ATP <=> ADP + H+ + Pseudouridine 5'-phosphate in the cytosol. ATP:pseudouridine 5'-phosphotransferase (EC 2.7.1.83), encoded by yin:CH53_2805.
- Uracil + PRPP => PPi + H+ + UMP in the cytosol. UMP diphosphorylase (EC 2.4.2.9), encoded by yin:CH53_584.
- UMP + H2O => Uridine + Phosphate in the cytosol. Rxnqt-4150 (EC 3.1.3.5), encoded by yin:CH53_2918 or yin:CH53_4009 or yin:CH53_1552 or hip:CGSHiEE_04680 or bana:BARAN1_0251 or yin:CH53_927.
- ITP + Uridine <=> H+ + IDP + UMP in the cytosol. ITP:uridine 5'-phosphotransferase (EC 2.7.1.48), encoded by yin:CH53_3302.
- ITP + Cytidine <=> CMP + H+ + IDP in the cytosol. ITP:cytidine 5'-phosphotransferase (EC 2.7.1.48), encoded by yin:CH53_3302.
- ATP + H+ + UMP <=> ADP + UDP in the cytosol. Ump Kinase (EC 2.7.4.14, 2.7.4.22, 2.7.4.4), encoded by yin:CH53_2722 or yin:CH53_155.
- Uridine + dUTP <=> H+ + UMP + dUDP in the cytosol. dUTP:uridine 5'-phosphotransferase (EC 2.7.1.48), encoded by yin:CH53_3302.
- dGTP + Uridine <=> H+ + UMP + dGDP in the cytosol. dGTP:uridine 5'-phosphotransferase (EC 2.7.1.48), encoded by yin:CH53_3302.
- GTP + Uridine <=> GDP + H+ + UMP in the cytosol. GTP:uridine 5'-phosphotransferase (EC 2.7.1.48), encoded by yin:CH53_3302.
- UTP + Uridine <=> UDP + H+ + UMP in the cytosol. UTP:uridine 5'-phosphotransferase (EC 2.7.1.48), encoded by yin:CH53_3302.
- Uridine + dCTP <=> H+ + UMP + dCDP in the cytosol. dCTP:uridine 5'-phosphotransferase (EC 2.7.1.48), encoded by yin:CH53_3302.
- Uridine + TTP <=> H+ + UMP + dTDP in the cytosol. dTTP:uridine 5'-phosphotransferase (EC 2.7.1.48), encoded by yin:CH53_3302.
- ATP + Uridine <=> ADP + H+ + UMP in the cytosol. ATP:uridine 5'-phosphotransferase (EC 2.7.1.48), encoded by yin:CH53_3302.
- dATP + Uridine <=> H+ + UMP + dADP in the cytosol. dATP:uridine 5'-phosphotransferase (EC 2.7.1.48), encoded by yin:CH53_3302.
- dATP + Cytidine <=> CMP + H+ + dADP in the cytosol. dATP:cytidine 5'-phosphotransferase (EC 2.7.1.48), encoded by yin:CH53_3302.
- ATP + H+ + dTMP <=> dTDP + ADP in the cytosol. Thymidylate Kinase (EC 2.7.4.12, 2.7.4.13, 2.7.4.9), encoded by yin:CH53_1.
- TTP + Cytidine <=> CMP + H+ + dTDP in the cytosol. dTTP:cytidine 5'-phosphotransferase (EC 2.7.1.48), encoded by yin:CH53_3302.
- ATP + dTDP <=> ADP + TTP in the cytosol. Dtdp Phosphotransferase (EC 2.7.4.6), encoded by yin:CH53_633.
- CDP + trdrd <=> dCDP + H2O + trdox in the cytosol. 2'-Deoxycytidine diphosphate:oxidized-thioredoxin 2'-oxidoreductase (EC 1.17.4.1), encoded by jpo:G7058_09485 or oat:OAN307_c37770 or yin:CH53_754 or yin:CH53_342 or mthn:4412656_03530 or yin:CH53_341 or yin:CH53_753.
- dCTP + Cytidine <=> CMP + H+ + dCDP in the cytosol. dCTP:cytidine 5'-phosphotransferase (EC 2.7.1.48), encoded by yin:CH53_3302.
- ATP + dCDP <=> ADP + dCTP in the cytosol. Dcdp Phosphotransferase (EC 2.7.4.6), encoded by yin:CH53_633.
- H2O + H+ + dCTP <=> NH3 + dUTP in the cytosol. Dctp Deaminase (EC 3.5.4.13), encoded by ypk:y2645.
- dUTP + H2O => PPi + 2 H+ + dUMP in the cytosol. Dutp Pyrophosphatase (EC 3.6.1.19, 3.6.1.23), encoded by yin:CH53_1855 or pbq:C3V37_07720 or cst:CLOST_0588 or yin:CH53_2583.
- dCMP + H2O + H+ <=> dUMP + NH3 in the cytosol. Dcmp Aminohydrolase (EC 3.5.4.12), encoded by prf:PeribacterA2_0343.
- Deoxyuridine + ATP <=> ADP + H+ + dUMP in the cytosol. ATP:deoxyuridine 5'-phosphotransferase (EC 2.7.1.21), encoded by yin:CH53_3870.
- ATP + H+ + dUMP <=> dUDP + ADP in the cytosol. ATP:dUMP phosphotransferase (EC 2.7.4.4, 2.7.4.9), encoded by yin:CH53_1.
- trdrd + UDP <=> trdox + H2O + dUDP in the cytosol. 2'-Deoxyuridine 5'-diphosphate:oxidized-thioredoxin (EC 1.17.4.1), encoded by jpo:G7058_09485 or oat:OAN307_c37770 or yin:CH53_754 or yin:CH53_342 or mthn:4412656_03530 or yin:CH53_341 or yin:CH53_753.
- dUTP + Cytidine <=> CMP + H+ + dUDP in the cytosol. dUTP:cytidine 5'-phosphotransferase (EC 2.7.1.48), encoded by yin:CH53_3302.
- ATP + dUDP <=> ADP + dUTP in the cytosol. Dudp Phosphotransferase (EC 2.7.4.6), encoded by yin:CH53_633.
- NADPH + H+ + trdox <=> NADP + trdrd in the cytosol. Thioredoxin Reductase (Nadph) (EC 1.6.4.5, 1.8.1.9), encoded by ipo:Ilyop_2474 or yin:CH53_170 or hdl:HALDL1_09755 or goc:CXX93_12790 or myv:G155_14230 or chy:CHY_0560.
- H2O + dUMP => Phosphate + Deoxyuridine in the cytosol. 5'-Nucleotidase (Dump) (EC 3.1.3.5), encoded by yin:CH53_2918 or yin:CH53_386 or yin:CH53_4009 or yin:CH53_1552 or hip:CGSHiEE_04680 or bana:BARAN1_0251 or yin:CH53_927.
- H2O + H+ + Deoxycytidine <=> NH3 + Deoxyuridine in the cytosol. Deoxycytidine aminohydrolase (EC 3.5.4.14, 3.5.4.5), encoded by yin:CH53_3293.
- 5-10-Methylenetetrahydrofolate + dUMP => dTMP + Dihydrofolate in the cytosol. 5,10-Methylenetetrahydrofolate:dUMP C-methyltransferase (EC 2.1.1.45), encoded by yin:CH53_2687.
- Thymidine + ATP <=> dTMP + ADP + H+ in the cytosol. ATP:thymidine 5'-phosphotransferase (EC 2.7.1.21), encoded by yin:CH53_3870.
- H2O + dTMP => Phosphate + Thymidine in the cytosol. 5'-nucleotidase (dTMP) (EC 3.1.3.35, 3.1.3.5), encoded by yin:CH53_2918 or yin:CH53_386 or yin:CH53_4009 or yin:CH53_1552 or hip:CGSHiEE_04680 or bana:BARAN1_0251 or yin:CH53_927.
- ATP + H+ + dCMP <=> ADP + dCDP in the cytosol. Cytidylate Kinase (EC 2.7.4.14, 2.7.4.25), encoded by yin:CH53_155.
- dGTP + Cytidine <=> CMP + H+ + dGDP in the cytosol. dGTP:cytidine 5'-phosphotransferase (EC 2.7.1.48), encoded by yin:CH53_3302.
- H2O + H+ + Cytidine <=> NH3 + Uridine in the cytosol. Cytidine Deaminase (EC 3.5.4.5), encoded by yin:CH53_3293.
- Cytosine + Ribose 1-phosphate => Phosphate + Cytidine in the cytosol. Cytidine:orthophosphate alpha-D-ribosyltransferase (EC 2.4.2.2), encoded by yin:CH53_2816.
- UTP + Cytidine <=> UDP + CMP + H+ in the cytosol. UTP:cytidine 5'-phosphotransferase (EC 2.7.1.48), encoded by yin:CH53_3302.
- ATP + Cytidine <=> ADP + CMP + H+ in the cytosol. ATP:cytidine 5'-phosphotransferase (EC 2.7.1.-, 2.7.1.213, 2.7.1.48), encoded by yin:CH53_3302.
- GTP + Cytidine <=> GDP + CMP + H+ in the cytosol. GTP:cytidine 5'-phosphotransferase (EC 2.7.1.-, 2.7.1.48), encoded by yin:CH53_3302.
- H2O + dCMP => Deoxycytidine + Phosphate in the cytosol. 5'-Nucleotidase (Dcmp) (EC 3.1.3.-, 3.1.3.5), encoded by yin:CH53_2918 or yin:CH53_386 or yin:CH53_4009 or yin:CH53_1552 or hip:CGSHiEE_04680 or bana:BARAN1_0251 or yin:CH53_927.
- CMP + H2O => Cytidine + Phosphate in the cytosol. Cytidine-5'-Monophosphate Phosphohydrolase (EC 3.1.3.5, 3.1.3.91), encoded by yin:CH53_2918 or yin:CH53_4009 or yin:CH53_1552 or hip:CGSHiEE_04680 or bana:BARAN1_0251 or yin:CH53_927.
- Hydracrylic acid + NADP <=> 3-Oxopropanoate + NADPH + H+ in the cytosol. 3-Hydroxypropionate:Nadp+ Oxidoreductase (EC 1.1.1.-, 1.1.1.298), encoded by yin:CH53_3974 or ade:Adeh_1070.
- ATP + UDP <=> ADP + UTP in the cytosol. ATP:UDP phosphotransferase (EC 2.7.4.6), encoded by yin:CH53_633.
- L-Glutamine + UTP + H2O + ATP => CTP + ADP + Phosphate + L-Glutamate + 2 H+ in the cytosol. CTP synthase (EC 6.3.4.2), encoded by hhm:BN341_18130 or yin:CH53_950.
- ATP + CDP <=> ADP + CTP in the cytosol. ATP:CDP phosphotransferase (EC 2.7.4.6), encoded by yin:CH53_633.
- H2O + CTP + H+ <=> NH3 + UTP in the cytosol. CTP aminohydrolase (EC 3.5.4.13), encoded by ypk:y2645.
- ATP + NH3 + UTP => ADP + Phosphate + CTP + 2 H+ in the cytosol. Utp:Ammonia Ligase (Adp-Forming) (EC 6.3.4.2), encoded by hhm:BN341_18130 or yin:CH53_950.
- CTP + H2O => PPi + CMP + 2 H+ in the cytosol. Ctp Diphosphohydrolase (Diphosphate-Forming) (EC 3.6.1.-, 3.6.1.65, 3.6.1.8), encoded by yin:CH53_951.
- H2O + UTP => PPi + 2 H+ + UMP in the cytosol. Uridine triphosphate pyrophosphohydrolase (EC 3.6.1.19, 3.6.1.8), encoded by yin:CH53_951.
- 2'-Deoxy-5-hydroxymethylcytidine-5'-diphosphate + ATP <=> 2'-Deoxy-5-hydroxymethylcytidine-5'-triphosphate + ADP in the cytosol. Atp:2'-Deoxy-5-Hydroxymethylcytidine-5'-Diphosphate Phosphotransferase (EC 2.7.4.6), encoded by yin:CH53_633.
- H2O + 2 ATP + L-Glutamine + H2CO3 => 2 ADP + Phosphate + L-Glutamate + 2 H+ + Carbamoylphosphate in the cytosol. CARBPSYN-RXN (EC 6.3.5.5), encoded by yin:CH53_1066 or haxi:HAALTHF_04080n or yin:CH53_1065.
- L-Aspartate + Carbamoylphosphate => N-Carbamoyl-L-aspartate + Phosphate + H+ in the cytosol. ASPCARBTRANS-RXN (EC 2.1.3.2), encoded by yin:CH53_2237 or yin:CH53_2236.
- H+ + N-Carbamoyl-L-aspartate <=> S-Dihydroorotate + H2O in the cytosol. Dihydroorotase (EC 3.5.2.3), encoded by yin:CH53_16 or yin:CH53_2224.
- NAD + S-Dihydroorotate <=> Orotate + NADH + H+ in the cytosol. (S)-Dihydroorotate:Nad+ Oxidoreductase (EC 1.3.1.14, 1.3.3.2), encoded by metc:MTCT_1105 or thr:TRQ7_03185.
- Orotidylic acid + PPi + H+ <=> PRPP + Orotate in the cytosol. OPRT (EC 2.4.2.10), encoded by yin:CH53_1853.
- S-Dihydroorotate + Chinone <=> Orotate + Quinol in the cytosol. (S)-dihydroorotate:quinone oxidoreductase (EC 1.3.5.2), encoded by yin:CH53_128.
- 2',3'-Cyclic UMP + H2O <=> 3'-UMP + H+ in the cytosol. 2',3'-Cyclic UMP 3'-nucleotidohydrolase (EC 3.1.4.16), encoded by yin:CH53_1318 or yin:CH53_3146.
- H2O + 3'-UMP => Phosphate + Uridine in the cytosol. 3'-nucleotidase (3'-UMP) (EC 3.1.3.6), encoded by yin:CH53_1318 or yin:CH53_3146.
- 2',3'-Cyclic CMP + H2O <=> 3'-CMP + H+ in the cytosol. 2',3'-Cyclic CMP 3'-nucleotidohydrolase (EC 3.1.4.16), encoded by yin:CH53_1318 or yin:CH53_3146.
- H2O + 3'-CMP => Phosphate + Cytidine in the cytosol. 3'-nucleotidase (3'-cMP) (EC 3.1.3.6), encoded by yin:CH53_1318 or yin:CH53_3146.
- H2O + CMP <=> Cytosine + alpha-D-Ribose 5-phosphate in the cytosol. Cytidine-5'-Monophosphate Phosphoribohydrolase (EC 3.2.2.10), encoded by yin:CH53_2710.
- Cytosine + H2O + H+ => Uracil + NH3 in the cytosol. Cytosine aminohydrolase (EC 3.5.4.1), encoded by yin:CH53_1532.
- ATP + CMP + H+ <=> ADP + CDP in the cytosol. Cytidylate Kinase (EC 2.7.4.14, 2.7.4.25), encoded by yin:CH53_155.
- (2Z)-3-(carbamoylamino)prop-2-eneperoxoic acid + H2O <=> (2Z)-3-aminoprop-2-eneperoxoic acid + H+ + Carbamate in the cytosol. (Z)-3-ureidoacrylate-peracid amidohydrolase (EC 3.5.1.-, 3.5.1.110), encoded by abac:LuPra_02691 or star:G3545_00825.
- (2Z)-3-(carbamoylamino)prop-2-enoate + H2O => (2Z)-3-aminoprop-2-enoate + H+ + Carbamate in the cytosol. Ureidoacrylate Amidohydrolase (EC 3.5.1.110), encoded by abac:LuPra_02691 or star:G3545_00825.
- 3-Ureidopropanoate + H2O + 2 H+ => CO2 + NH3 + beta-Alanine in the cytosol. Beta-ureidopropionase (EC 3.5.1.6), encoded by sfw:WN53_16760.
- 3-Ureidoisobutyrate + H2O + 2 H+ => L-3-Amino-isobutyrate + CO2 + NH3 in the cytosol. 3-Ureidoisobutyrate amidohydrolase (EC 3.5.1.6), encoded by sfw:WN53_16760.
- H2O + UDP-glucose => 2 H+ + Glucose-1-phosphate + UMP in the cytosol. Udpglucose Pyrophosphohydrolase (EC 3.6.1.45, 3.6.1.8, 3.6.1.9), encoded by yin:CH53_951.
- H+ + Orotidylic acid => CO2 + UMP in the cytosol. ODCase (EC 4.1.1.23), encoded by yin:CH53_3918.

Genes: yin:CH53_1532, prf:PeribacterA2_0343, hhm:BN341_18130, yin:CH53_950, yin:CH53_3870, yin:CH53_1, jpo:G7058_09485, oat:OAN307_c37770, yin:CH53_754, yin:CH53_342, mthn:4412656_03530, yin:CH53_341, yin:CH53_753, yin:CH53_2918, yin:CH53_386, yin:CH53_4009, yin:CH53_1552, hip:CGSHiEE_04680, bana:BARAN1_0251, yin:CH53_927, ipo:Ilyop_2474, yin:CH53_170, hdl:HALDL1_09755, goc:CXX93_12790, myv:G155_14230, chy:CHY_0560, yin:CH53_2722, yin:CH53_155, yin:CH53_1855, pbq:C3V37_07720, cst:CLOST_0588, yin:CH53_2583, apv:Apar_0977, yin:CH53_2054, yin:CH53_1117, yin:CH53_1115, yin:CH53_3974, ade:Adeh_1070, yin:CH53_2237, yin:CH53_2236, yin:CH53_3302, yin:CH53_2816, yin:CH53_16, yin:CH53_2224, yin:CH53_633, yin:CH53_1066, haxi:HAALTHF_04080n, yin:CH53_1065, ypk:y2645, yin:CH53_2806, yin:CH53_3293, yin:CH53_1318, yin:CH53_3146, yin:CH53_2805, yin:CH53_2710, metc:MTCT_1105, thr:TRQ7_03185, yin:CH53_1853, yin:CH53_128, abac:LuPra_02691, star:G3545_00825, sfw:WN53_16760, yin:CH53_584, yin:CH53_951, yin:CH53_2687, yin:CH53_3918